Propanoate metabolism - Fermentimonas caenicola
KEGG pathway pbt00640
Organism: Fermentimonas caenicola (Prokaryotes > Bacteria > Bacteroidota > Fermentimonas)
The steps and any description are KEGG's general ones. This genome's genes are matched to them by orthology.
Only part of this genome's gene assignments is listed here.
Class: Metabolism > Carbohydrate metabolism

[Propanoyl-CoA metabolism, propanoyl-CoA => succinyl-CoA (module M00741, partly present)]
1. Propanoyl-CoA => (S)-Methylmalonyl-CoA. ATP + Propanoyl-CoA + HCO3- <=> ADP + Orthophosphate + (S)-Methylmalonyl-CoA (R01859, EC 6.4.1.3). Catalysed by propionyl-CoA carboxylase beta subunit: yqjD (ING2E5B_1174).
2. (S)-Methylmalonyl-CoA <=> (R)-Methylmalonyl-CoA. (R)-Methylmalonyl-CoA <=> (S)-Methylmalonyl-CoA (R02765, EC 5.1.99.1). Catalysed by methylmalonyl-CoA/ethylmalonyl-CoA epimerase: ING2E5B_1565.
3. (R)-Methylmalonyl-CoA <=> Succinyl-CoA (R00833, EC 5.4.99.2). Catalysed by methylmalonyl-CoA mutase: ING2E5B_1316.

[Further reactions]
  Oxaloacetate + Propanoyl-CoA <=> 2-Methylcitrate. 2-Methylcitrate + CoA <=> Propanoyl-CoA + Oxaloacetate + H2O (R00931, EC 2.3.3.5). Catalysed by 2-methylcitrate synthase: ING2E5B_1672.
  (Z)-But-2-ene-1,2,3-tricarboxylate <=> (2S,3R)-3-Hydroxybutane-1,2,3-tricarboxylate. (2S,3R)-3-Hydroxybutane-1,2,3-tricarboxylate <=> (Z)-But-2-ene-1,2,3-tricarboxylate + H2O (R04425, EC 4.2.1.99). Catalysed by aconitate hydratase A / 2-methylisocitrate dehydratase: aco2 (ING2E5B_1674).
  Propanoyl-CoA <=> Propionyladenylate. Propionyladenylate + CoA <=> AMP + Propanoyl-CoA (R00926, EC 6.2.1.1). Catalysed by acetyl-CoA synthetase: Acsm4 (ING2E5B_1296), acsA1 (ING2E5B_2177), acsA3 (ING2E5B_2372).
  Propionyladenylate <=> Propanoate. ATP + Propanoate <=> Diphosphate + Propionyladenylate (R01354, EC 6.2.1.1). Catalysed by acetyl-CoA synthetase: Acsm4, acsA1, acsA3.
  Propanoyl phosphate <=> Propanoyl-CoA. Propanoyl-CoA + Orthophosphate <=> Propanoyl phosphate + CoA (R00921, EC 2.3.1.8). Catalysed by phosphate acetyltransferase: ptaT (ING2E5B_0144).
  Propanoyl-CoA => Succinyl-CoA. Propanoyl-CoA + Succinate <=> Succinyl-CoA + Propanoate (R11773, EC 2.8.3.27). Catalysed by propionyl-CoA:succinyl-CoA transferase: scpC (ING2E5B_1717).
  2-Oxobutanoate <=> Propanoyl-CoA. 2-Oxobutanoate + CoA <=> Propanoyl-CoA + Formate (R06987, EC 2.3.1.54). Catalysed by formate C-acetyltransferase: pflB (ING2E5B_0477).
  Propanoate <=> Propanoyl phosphate. ATP + Propanoate <=> ADP + Propanoyl phosphate (R01353, EC 2.7.2.1). Catalysed by acetate kinase: ackA (ING2E5B_0142).
  Acetyl-CoA => Malonyl-CoA. ATP + Acetyl-CoA + HCO3- <=> ADP + Orthophosphate + Malonyl-CoA (R00742, EC 6.4.1.2). Catalysed by acetyl-CoA carboxylase, biotin carboxylase subunit: pycA (ING2E5B_1172).
  Succinate <=> Succinyl-CoA. ATP + Succinate + CoA <=> ADP + Orthophosphate + Succinyl-CoA (R00405, EC 6.2.1.5). Catalysed by succinyl-CoA synthetase alpha subunit: sucD (ING2E5B_0374); succinyl-CoA synthetase beta subunit: sucC (ING2E5B_0375).
  Glycerone phosphate => Methylglyoxal. Glycerone phosphate <=> Methylglyoxal + Orthophosphate (R01016, EC 4.2.3.3). Catalysed by methylglyoxal synthase: mgsA (ING2E5B_1192).
  Methylglyoxal => Hydroxyacetone. Methylglyoxal + NADPH + H+ <=> Hydroxyacetone + NADP+ (R02528, EC 1.1.1.-). Catalysed by NADP-dependent alcohol dehydrogenase: yqhD (ING2E5B_0830).
